One subsystem of Gemmobacter-aquarius (paromita98/RECONSTRUCTION-OF-GENOME-SCALE-METABOLIC-MODEL), a genome-scale metabolic model of Paragemmobacter aquarius: 3 reactions and 1 gene.

- GDP-mannose => H2O + GDP-4-dehydro-D-rhamnose in the cytosol. GDP-mannose 4,6-hydro-lyase (GDP-4-dehydro-6-deoxy-D-mannose-forming) (EC 4.2.1.47), encoded by NZ_CP028919_1_117545_116436.
- NAD + GDP-D-rhamnose <=> H+ + NADH + GDP-4-dehydro-D-rhamnose in the cytosol. GDP-6-deoxy-D-mannose:NAD+ 4-oxidoreductase (EC 1.1.1.281, 1.1.1.187), no gene assigned.
- NADP + GDP-D-rhamnose <=> H+ + NADPH + GDP-4-dehydro-D-rhamnose in the cytosol. GDP-6-deoxy-D-mannose:NADP+ 4-oxidoreductase (EC 1.1.1.281, 1.1.1.187), no gene assigned.

Subsystem: GDP-D-rhamnose biosynthesis